Organism: Panicum hallii
Source: MapMan bin assignment (PLAZA 5.0)

Component NDUFA1 (1):
Pahal.3G237700

Component NDUFA13 (1):
Pahal.9G571700

Component NDUFA2 (1):
Pahal.7G095200

Component NDUFA3 (2):
Pahal.5G188801 Pahal.3G196700

Component NDUFA5 (1):
Pahal.9G488500

Component NDUFA6 (1):
Pahal.5G325800

Component NDUFA7 (1):
Pahal.5G149000

Component NDUFA8 (1):
Pahal.9G500600

Component NDUFA9 (1):
Pahal.1G447200

Component NDUFA12 (1):
Pahal.9G366900

MapMan bin: Cellular respiration > oxidative phosphorylation > NADH dehydrogenase complex > non-core modules > alpha subcomplex
Identifier: 2.4.1.4.1
Parent bin: Cellular respiration > oxidative phosphorylation > NADH dehydrogenase complex > non-core modules
Child terms with annotated genes: Cellular respiration > oxidative phosphorylation > NADH dehydrogenase complex > non-core modules > alpha subcomplex > component NDUFA1 (1); Cellular respiration > oxidative phosphorylation > NADH dehydrogenase complex > non-core modules > alpha subcomplex > component NDUFA13 (1); Cellular respiration > oxidative phosphorylation > NADH dehydrogenase complex > non-core modules > alpha subcomplex > component NDUFA2 (1); Cellular respiration > oxidative phosphorylation > NADH dehydrogenase complex > non-core modules > alpha subcomplex > component NDUFA3 (2); Cellular respiration > oxidative phosphorylation > NADH dehydrogenase complex > non-core modules > alpha subcomplex > component NDUFA5 (1); Cellular respiration > oxidative phosphorylation > NADH dehydrogenase complex > non-core modules > alpha subcomplex > component NDUFA6 (1); Cellular respiration > oxidative phosphorylation > NADH dehydrogenase complex > non-core modules > alpha subcomplex > component NDUFA7 (1); Cellular respiration > oxidative phosphorylation > NADH dehydrogenase complex > non-core modules > alpha subcomplex > component NDUFA8 (1); Cellular respiration > oxidative phosphorylation > NADH dehydrogenase complex > non-core modules > alpha subcomplex > component NDUFA9 (1); Cellular respiration > oxidative phosphorylation > NADH dehydrogenase complex > non-core modules > alpha subcomplex > component NDUFA12 (1)
